# augustus_masked-scaffold20862-abinit-gene-0.0 targets (part 4 of 6)

Organism: Eragrostis tef
Source: PlantRegMap
Method: promoter scan with the factor's binding motif, no further support

Genes with the motif in their promoter, continued:
maker-scaffold4129-augustus-gene-0.28, maker-scaffold3146-augustus-gene-0.16, maker-scaffold90-augustus-gene-1.45, maker-scaffold3784-snap-gene-0.45, maker-scaffold5224-snap-gene-0.30, maker-scaffold1364-snap-gene-0.36, maker-scaffold3461-snap-gene-0.1, maker-scaffold2025-snap-gene-0.36, maker-scaffold1781-augustus-gene-0.16, snap_masked-scaffold1476-abinit-gene-1.13, maker-scaffold12108-snap-gene-0.4, maker-scaffold4829-augustus-gene-0.45, snap_masked-scaffold8111-abinit-gene-0.11, maker-scaffold1327-snap-gene-4.56, maker-scaffold4327-snap-gene-0.56, maker-scaffold113-augustus-gene-0.27, maker-scaffold770-augustus-gene-0.43, maker-scaffold4056-snap-gene-1.42, maker-scaffold1053-snap-gene-0.24, maker-scaffold7284-augustus-gene-1.23, maker-scaffold5861-snap-gene-0.44, snap_masked-scaffold12490-abinit-gene-0.22, maker-scaffold6947-snap-gene-1.8, maker-scaffold7013-snap-gene-0.35, maker-scaffold3763-augustus-gene-0.21,
snap_masked-C8506019-abinit-gene-0.1, maker-scaffold1886-snap-gene-1.54, maker-scaffold1197-snap-gene-2.35, snap_masked-scaffold10960-abinit-gene-1.28, maker-scaffold3842-snap-gene-0.42, maker-scaffold5155-augustus-gene-0.24, maker-scaffold5342-snap-gene-0.28, maker-scaffold6398-augustus-gene-0.31, maker-scaffold3302-snap-gene-0.10, maker-scaffold5332-snap-gene-0.30, maker-scaffold684-augustus-gene-1.12, maker-scaffold735-snap-gene-0.55, maker-scaffold2384-augustus-gene-0.21, maker-scaffold2071-snap-gene-2.48, maker-scaffold7411-augustus-gene-0.21, augustus_masked-scaffold8561-abinit-gene-0.1, snap_masked-scaffold3854-abinit-gene-1.11, maker-scaffold957-augustus-gene-0.36, maker-scaffold10158-augustus-gene-0.19, augustus_masked-scaffold475-abinit-gene-0.0, augustus_masked-scaffold1328-abinit-gene-0.7, maker-scaffold6040-snap-gene-1.43, snap_masked-scaffold9501-abinit-gene-0.8, maker-scaffold7591-augustus-gene-0.38, snap_masked-scaffold4440-abinit-gene-0.17,
maker-scaffold8462-snap-gene-1.34, maker-scaffold4945-snap-gene-0.58, maker-scaffold6039-augustus-gene-0.31, maker-scaffold6311-snap-gene-0.32, snap_masked-scaffold203-abinit-gene-1.18, maker-scaffold18403-snap-gene-0.25, maker-scaffold2290-snap-gene-1.25, maker-scaffold3397-augustus-gene-1.21, maker-scaffold1931-augustus-gene-0.41, snap_masked-scaffold10437-abinit-gene-0.17, maker-scaffold2052-snap-gene-0.44, maker-scaffold6031-augustus-gene-0.56, snap_masked-scaffold7272-abinit-gene-0.7, maker-scaffold1614-snap-gene-2.25, maker-scaffold1303-snap-gene-0.41, maker-scaffold2868-snap-gene-0.39, maker-scaffold1585-snap-gene-2.14, snap_masked-scaffold6146-abinit-gene-0.14, maker-scaffold6192-augustus-gene-2.26, maker-scaffold146-snap-gene-0.38, maker-scaffold6542-snap-gene-0.33, maker-scaffold2640-augustus-gene-0.38, maker-scaffold9292-snap-gene-0.12, maker-scaffold5926-augustus-gene-0.40, augustus_masked-scaffold2606-abinit-gene-1.1,
maker-scaffold4621-augustus-gene-1.17, maker-scaffold1801-augustus-gene-0.25, snap_masked-scaffold572-abinit-gene-2.25, maker-scaffold1022-snap-gene-0.29, snap_masked-scaffold3893-abinit-gene-0.1, maker-scaffold713-snap-gene-0.37, maker-scaffold3436-snap-gene-0.35, maker-scaffold2530-snap-gene-0.49, maker-scaffold5960-snap-gene-0.44, maker-scaffold1628-augustus-gene-1.59, maker-scaffold7192-augustus-gene-0.39, maker-scaffold421-snap-gene-0.10, maker-scaffold8282-snap-gene-0.26, snap_masked-scaffold458-abinit-gene-0.23, snap_masked-scaffold25-abinit-gene-1.19, augustus_masked-scaffold4190-abinit-gene-1.4, snap_masked-scaffold135-abinit-gene-2.4, maker-scaffold553-augustus-gene-6.18, maker-C8516495-snap-gene-0.1, maker-scaffold5489-snap-gene-0.30, snap_masked-scaffold10508-abinit-gene-0.9, maker-scaffold2730-augustus-gene-0.29, snap_masked-scaffold1201-abinit-gene-2.21, maker-scaffold16850-augustus-gene-0.21, maker-scaffold2025-augustus-gene-0.29,
augustus_masked-scaffold806-abinit-gene-1.8, maker-scaffold1515-snap-gene-1.27, maker-scaffold11190-snap-gene-0.43, snap_masked-scaffold3392-abinit-gene-0.26, augustus_masked-scaffold2243-abinit-gene-0.6, maker-scaffold1984-snap-gene-1.27, maker-scaffold8236-augustus-gene-0.23, maker-scaffold3688-snap-gene-1.34, snap_masked-scaffold6441-abinit-gene-0.15, maker-scaffold3061-snap-gene-0.45, maker-scaffold9047-snap-gene-0.13, maker-scaffold2153-snap-gene-1.61, maker-scaffold5899-augustus-gene-0.11, maker-scaffold2138-snap-gene-1.32, maker-scaffold3462-snap-gene-0.27, maker-scaffold231-augustus-gene-2.43, maker-scaffold17692-augustus-gene-0.14, maker-scaffold4316-augustus-gene-1.36, maker-scaffold7947-snap-gene-0.5, maker-scaffold3063-augustus-gene-1.47, maker-scaffold2025-augustus-gene-1.37, maker-scaffold4888-augustus-gene-0.25, maker-scaffold1314-snap-gene-4.56, maker-scaffold6447-snap-gene-0.34, maker-scaffold8878-snap-gene-0.27,
maker-scaffold1016-snap-gene-0.24, maker-scaffold5879-snap-gene-0.19, maker-scaffold762-augustus-gene-1.35, maker-scaffold6947-snap-gene-0.42, maker-scaffold8402-snap-gene-0.26, maker-scaffold12700-augustus-gene-0.15, maker-scaffold6374-augustus-gene-0.25, maker-scaffold3290-snap-gene-0.19, maker-scaffold4983-snap-gene-0.35, augustus_masked-scaffold5020-abinit-gene-0.3, maker-scaffold321-augustus-gene-1.35, maker-scaffold6152-snap-gene-0.34, maker-scaffold6823-augustus-gene-1.28, maker-scaffold2972-snap-gene-1.60, maker-scaffold3695-augustus-gene-0.24, maker-scaffold5159-augustus-gene-0.32, snap_masked-scaffold5322-abinit-gene-2.3, maker-scaffold686-augustus-gene-0.43, augustus_masked-scaffold9246-abinit-gene-0.4, maker-scaffold1336-augustus-gene-1.13, snap_masked-scaffold3197-abinit-gene-0.26, maker-scaffold608-augustus-gene-0.27, augustus_masked-scaffold3453-abinit-gene-0.9, snap_masked-scaffold4766-abinit-gene-0.32, maker-scaffold206-snap-gene-0.26,
maker-scaffold568-augustus-gene-0.36, maker-scaffold602-snap-gene-0.42, snap_masked-scaffold211-abinit-gene-0.17, maker-scaffold7646-snap-gene-0.23, maker-scaffold383-augustus-gene-1.23, maker-scaffold11431-augustus-gene-0.15, maker-scaffold4605-snap-gene-1.24, maker-scaffold3590-snap-gene-1.41, maker-scaffold3711-snap-gene-1.14, maker-scaffold3011-snap-gene-0.14, maker-scaffold1894-augustus-gene-0.36, maker-scaffold1962-augustus-gene-0.42, maker-scaffold5075-snap-gene-0.36, maker-scaffold6383-augustus-gene-1.41, maker-scaffold395-augustus-gene-1.22, augustus_masked-scaffold789-abinit-gene-1.2, snap_masked-scaffold2074-abinit-gene-3.29, maker-scaffold4768-augustus-gene-0.12, maker-scaffold828-snap-gene-0.60, augustus_masked-scaffold6535-abinit-gene-0.6, augustus_masked-scaffold1400-abinit-gene-0.12, maker-scaffold3640-augustus-gene-0.5, maker-scaffold2199-snap-gene-1.39, maker-scaffold1515-augustus-gene-1.18, snap_masked-scaffold4451-abinit-gene-0.11,
maker-scaffold3349-snap-gene-0.40, maker-scaffold7875-augustus-gene-0.26, maker-scaffold8279-snap-gene-0.37, maker-scaffold8362-snap-gene-0.11, maker-scaffold2074-snap-gene-2.52, maker-scaffold5913-augustus-gene-1.40, maker-scaffold8970-augustus-gene-0.14, maker-scaffold8746-snap-gene-0.30, maker-scaffold2615-augustus-gene-2.39, snap_masked-scaffold4168-abinit-gene-1.14, maker-scaffold9806-augustus-gene-0.27, maker-scaffold3754-augustus-gene-0.41, maker-scaffold3851-augustus-gene-1.47, maker-scaffold4438-augustus-gene-0.36, augustus_masked-scaffold2858-abinit-gene-0.2, maker-scaffold3323-snap-gene-1.59, maker-scaffold3108-augustus-gene-0.28, maker-scaffold8839-snap-gene-0.33, augustus_masked-scaffold1280-abinit-gene-0.11, maker-scaffold520-augustus-gene-2.43, maker-scaffold2345-augustus-gene-1.26, maker-scaffold1770-snap-gene-2.25, maker-scaffold4621-augustus-gene-0.34, augustus_masked-scaffold7458-abinit-gene-0.3, maker-scaffold3455-augustus-gene-0.32,
maker-scaffold3117-augustus-gene-0.33, maker-scaffold4194-snap-gene-2.38, maker-scaffold1769-augustus-gene-0.23, maker-scaffold1543-snap-gene-0.49, snap_masked-scaffold605-abinit-gene-0.18, maker-scaffold6673-augustus-gene-0.27, augustus_masked-scaffold7994-abinit-gene-0.2, maker-scaffold931-augustus-gene-2.33, maker-scaffold3211-snap-gene-1.59, maker-scaffold6764-augustus-gene-0.13, maker-scaffold16127-augustus-gene-0.3, augustus_masked-scaffold11197-abinit-gene-0.1, maker-scaffold449-snap-gene-1.42, maker-scaffold240-snap-gene-0.38, maker-scaffold3412-snap-gene-2.41, maker-scaffold1068-snap-gene-2.45, maker-scaffold773-snap-gene-0.35, maker-scaffold182-augustus-gene-0.23, maker-scaffold4316-augustus-gene-1.42, maker-scaffold3070-augustus-gene-0.22, augustus_masked-C8328453-abinit-gene-0.0, maker-scaffold2917-augustus-gene-0.30, maker-scaffold3714-augustus-gene-1.27, maker-scaffold1433-augustus-gene-2.32, maker-scaffold2550-augustus-gene-0.41,
snap_masked-scaffold629-abinit-gene-1.18, maker-scaffold2745-snap-gene-1.13, snap_masked-scaffold1639-abinit-gene-0.13, maker-scaffold8224-augustus-gene-0.16, snap_masked-scaffold1306-abinit-gene-0.16, maker-scaffold7091-snap-gene-0.40, maker-scaffold5985-snap-gene-0.37, maker-scaffold4579-snap-gene-0.36, maker-scaffold3839-snap-gene-0.23, maker-scaffold1336-snap-gene-0.50, maker-scaffold4893-augustus-gene-0.27, augustus_masked-scaffold1359-abinit-gene-0.2, maker-scaffold6238-augustus-gene-0.33, maker-scaffold1186-augustus-gene-1.24, maker-scaffold14756-snap-gene-0.6, maker-scaffold1082-snap-gene-0.41, maker-scaffold3193-snap-gene-0.31, snap_masked-scaffold3081-abinit-gene-0.15, maker-scaffold6342-snap-gene-0.42, maker-scaffold13211-snap-gene-0.6, maker-scaffold4009-snap-gene-1.34, maker-scaffold14940-snap-gene-0.6, maker-scaffold3727-augustus-gene-0.39, maker-scaffold1219-augustus-gene-1.46, maker-scaffold3688-augustus-gene-2.37,
maker-scaffold3929-snap-gene-0.32, maker-scaffold2066-augustus-gene-1.17, snap_masked-scaffold1211-abinit-gene-0.27, maker-scaffold21-augustus-gene-2.32, maker-scaffold4573-snap-gene-0.27, snap_masked-scaffold5871-abinit-gene-0.22, augustus_masked-scaffold6441-abinit-gene-0.3, augustus_masked-scaffold156-abinit-gene-0.4, maker-scaffold116-augustus-gene-0.37, maker-scaffold6915-augustus-gene-0.32, snap_masked-scaffold4711-abinit-gene-0.12, maker-scaffold722-snap-gene-3.36, maker-scaffold1949-snap-gene-0.30, maker-scaffold6599-snap-gene-0.20, maker-scaffold6243-augustus-gene-0.41, maker-scaffold609-augustus-gene-1.10, maker-scaffold4653-snap-gene-0.12, maker-scaffold3495-snap-gene-0.45, maker-scaffold4729-snap-gene-1.9, augustus_masked-scaffold1292-abinit-gene-1.11, maker-scaffold6533-snap-gene-0.50, maker-scaffold1533-snap-gene-0.23, maker-scaffold1073-snap-gene-0.37, maker-scaffold3652-augustus-gene-0.39, maker-scaffold2696-snap-gene-0.28,
snap_masked-scaffold1698-abinit-gene-0.28, maker-scaffold8601-snap-gene-0.39, maker-scaffold2638-augustus-gene-1.41, maker-scaffold3668-augustus-gene-1.48, maker-scaffold5437-snap-gene-0.24, maker-scaffold652-snap-gene-0.23, maker-scaffold3682-augustus-gene-1.31, augustus_masked-scaffold5388-abinit-gene-0.5, maker-scaffold5473-augustus-gene-0.18, maker-scaffold1375-snap-gene-0.18, maker-scaffold8624-snap-gene-0.19, maker-scaffold15428-snap-gene-0.12, maker-scaffold987-augustus-gene-0.13, maker-scaffold4637-snap-gene-0.38, maker-scaffold2025-snap-gene-2.47, maker-scaffold3346-snap-gene-0.28, augustus_masked-scaffold1940-abinit-gene-0.5, augustus_masked-scaffold12256-abinit-gene-0.2, snap_masked-scaffold4493-abinit-gene-0.19, maker-scaffold116-augustus-gene-0.40, maker-scaffold3872-augustus-gene-0.11, augustus_masked-scaffold6221-abinit-gene-0.2, maker-scaffold743-augustus-gene-1.35, maker-scaffold843-augustus-gene-0.22, maker-scaffold3083-augustus-gene-0.25,
maker-scaffold3227-augustus-gene-0.34, maker-scaffold11238-augustus-gene-0.8, maker-scaffold378-augustus-gene-0.36, maker-scaffold1224-snap-gene-0.27, maker-scaffold7968-augustus-gene-1.34, maker-scaffold1514-augustus-gene-0.35, maker-scaffold4249-snap-gene-1.36, maker-scaffold1387-snap-gene-0.45, maker-scaffold7505-augustus-gene-0.31, maker-scaffold6146-augustus-gene-0.23, maker-scaffold2033-augustus-gene-0.35, maker-scaffold1309-snap-gene-2.51, maker-scaffold1822-augustus-gene-1.36, maker-scaffold714-augustus-gene-1.39, maker-scaffold6208-snap-gene-0.31, maker-scaffold2228-snap-gene-0.15, maker-scaffold1824-snap-gene-0.49, maker-scaffold4152-snap-gene-1.18, augustus_masked-scaffold624-abinit-gene-1.4, maker-scaffold3355-snap-gene-0.26, augustus_masked-scaffold1418-abinit-gene-1.3, maker-scaffold6970-snap-gene-0.7, snap_masked-scaffold6624-abinit-gene-0.9, maker-scaffold1051-augustus-gene-0.53, maker-scaffold2506-snap-gene-0.32,
maker-scaffold3270-augustus-gene-0.39, maker-scaffold4230-augustus-gene-0.26, maker-scaffold6918-augustus-gene-2.17, maker-scaffold6918-snap-gene-0.29, maker-scaffold14600-augustus-gene-0.19, maker-scaffold6042-snap-gene-0.45, maker-scaffold2241-snap-gene-0.12, maker-scaffold11367-snap-gene-0.50, maker-scaffold6192-augustus-gene-1.32, augustus_masked-scaffold7170-abinit-gene-0.7, maker-scaffold2371-augustus-gene-0.33, maker-scaffold7109-snap-gene-0.33, maker-scaffold3813-augustus-gene-0.36, snap_masked-scaffold529-abinit-gene-0.20, maker-scaffold2466-snap-gene-1.44, maker-scaffold991-snap-gene-1.32, maker-scaffold721-augustus-gene-0.29, augustus_masked-scaffold1866-abinit-gene-0.9, snap_masked-scaffold7651-abinit-gene-0.1, maker-scaffold3695-snap-gene-1.9, maker-scaffold9643-snap-gene-0.20, maker-scaffold939-augustus-gene-0.37, maker-scaffold2585-augustus-gene-0.34, maker-scaffold5243-snap-gene-0.20, maker-scaffold3858-augustus-gene-0.39,
snap_masked-scaffold4-abinit-gene-1.29, augustus_masked-scaffold699-abinit-gene-3.8, maker-scaffold3196-augustus-gene-0.35, snap_masked-scaffold5657-abinit-gene-1.7, maker-scaffold1732-snap-gene-0.50, snap_masked-scaffold9780-abinit-gene-0.10, maker-scaffold2811-snap-gene-0.34, maker-scaffold5458-augustus-gene-2.32, maker-scaffold2461-augustus-gene-1.23, maker-scaffold5830-augustus-gene-0.20, maker-scaffold705-snap-gene-0.8, maker-scaffold301-snap-gene-0.29, maker-scaffold781-snap-gene-2.48, maker-scaffold6556-augustus-gene-1.8, maker-scaffold17555-augustus-gene-0.17, snap_masked-scaffold2738-abinit-gene-0.26, snap_masked-scaffold7398-abinit-gene-0.22, maker-scaffold8851-augustus-gene-0.14, maker-scaffold2615-augustus-gene-3.52, maker-scaffold4604-snap-gene-1.31, maker-scaffold1051-snap-gene-0.72, maker-scaffold5042-augustus-gene-0.45, maker-scaffold4893-snap-gene-0.39, maker-scaffold1433-snap-gene-1.56, maker-scaffold4564-snap-gene-0.44,
maker-scaffold1848-augustus-gene-0.15, maker-scaffold212-snap-gene-1.35, maker-scaffold6198-snap-gene-0.40, maker-scaffold1239-augustus-gene-1.15, maker-scaffold4219-augustus-gene-0.58, snap_masked-scaffold1028-abinit-gene-1.21, maker-scaffold13854-snap-gene-0.14, augustus_masked-scaffold416-abinit-gene-2.11, maker-scaffold5732-snap-gene-0.16, maker-scaffold10611-augustus-gene-0.33, maker-scaffold3506-augustus-gene-0.35, maker-scaffold8150-augustus-gene-0.15, maker-scaffold828-snap-gene-0.66, maker-scaffold5513-snap-gene-1.25, maker-scaffold2442-snap-gene-0.17, maker-scaffold1211-snap-gene-0.48, maker-scaffold6802-augustus-gene-0.23, maker-scaffold2782-snap-gene-0.52, maker-scaffold4428-snap-gene-0.37, maker-scaffold8044-snap-gene-0.13, maker-scaffold5917-augustus-gene-0.8, maker-scaffold882-augustus-gene-0.34, maker-scaffold5674-augustus-gene-0.29, maker-scaffold4660-augustus-gene-0.17, maker-scaffold7786-augustus-gene-1.20,
maker-scaffold4802-augustus-gene-0.44, snap_masked-scaffold3159-abinit-gene-1.33, maker-scaffold10960-snap-gene-1.40, maker-scaffold7338-augustus-gene-0.28, maker-scaffold1104-augustus-gene-1.36, maker-scaffold13239-augustus-gene-0.25, maker-scaffold9581-augustus-gene-0.4, maker-scaffold4122-snap-gene-0.36, maker-scaffold1304-snap-gene-0.42, snap_masked-scaffold8574-abinit-gene-0.11, maker-scaffold8313-augustus-gene-0.10, maker-scaffold4519-snap-gene-1.50, maker-scaffold2046-augustus-gene-0.27, maker-scaffold2714-snap-gene-1.43, augustus_masked-scaffold3074-abinit-gene-0.9, augustus_masked-scaffold4605-abinit-gene-1.6, maker-scaffold878-augustus-gene-0.22, augustus_masked-scaffold1253-abinit-gene-1.0, maker-scaffold6837-snap-gene-0.28, augustus_masked-scaffold2703-abinit-gene-1.3, maker-scaffold1931-augustus-gene-1.35, maker-scaffold116-snap-gene-0.52, maker-scaffold979-augustus-gene-0.43, maker-scaffold7931-augustus-gene-1.34, snap_masked-scaffold1576-abinit-gene-0.40,
maker-scaffold7158-augustus-gene-0.45, snap_masked-scaffold2199-abinit-gene-1.24, augustus_masked-scaffold2909-abinit-gene-1.2, snap_masked-scaffold2379-abinit-gene-0.6, maker-scaffold6707-snap-gene-1.25, maker-scaffold5600-augustus-gene-0.35, maker-scaffold324-augustus-gene-0.26, maker-scaffold2906-snap-gene-0.45, maker-scaffold6847-snap-gene-0.58, snap_masked-scaffold3141-abinit-gene-0.11, maker-scaffold2307-snap-gene-1.50, maker-scaffold386-augustus-gene-0.24, maker-scaffold2318-snap-gene-1.47, maker-scaffold667-snap-gene-0.29, maker-scaffold6761-snap-gene-0.33, snap_masked-scaffold17423-abinit-gene-0.1, maker-scaffold1039-augustus-gene-0.43, augustus_masked-scaffold4201-abinit-gene-1.0, maker-scaffold1576-snap-gene-0.56, snap_masked-scaffold1088-abinit-gene-0.3, maker-scaffold1322-augustus-gene-0.43, maker-scaffold2986-snap-gene-0.35, snap_masked-scaffold5081-abinit-gene-0.18, maker-scaffold4418-snap-gene-0.28, snap_masked-scaffold6672-abinit-gene-0.10,
augustus_masked-scaffold4752-abinit-gene-2.1, maker-scaffold10347-snap-gene-1.25, snap_masked-scaffold3771-abinit-gene-0.29, augustus_masked-scaffold1285-abinit-gene-0.8, maker-scaffold1319-snap-gene-1.21, maker-scaffold3790-snap-gene-0.34, maker-scaffold3712-snap-gene-1.32, maker-scaffold879-snap-gene-0.25, snap_masked-scaffold4605-abinit-gene-1.17, maker-scaffold1405-augustus-gene-0.24, snap_masked-scaffold504-abinit-gene-2.28, snap_masked-scaffold3660-abinit-gene-0.15, maker-scaffold11926-augustus-gene-0.28, augustus_masked-scaffold1309-abinit-gene-2.10, snap_masked-scaffold9927-abinit-gene-0.9, maker-scaffold3591-snap-gene-1.47, maker-scaffold5315-snap-gene-2.17, maker-scaffold4931-augustus-gene-1.10, maker-scaffold1979-snap-gene-0.35, augustus_masked-scaffold13561-abinit-gene-0.1, maker-scaffold781-snap-gene-1.40, maker-scaffold1715-snap-gene-0.13, maker-scaffold647-snap-gene-2.49, maker-scaffold9006-snap-gene-0.25, maker-scaffold1329-augustus-gene-0.31,
maker-scaffold4924-snap-gene-1.37, maker-scaffold5609-augustus-gene-0.34, maker-scaffold2732-snap-gene-0.33, maker-scaffold1951-augustus-gene-1.24, maker-scaffold5486-augustus-gene-2.56, maker-scaffold357-snap-gene-0.49, maker-scaffold3368-snap-gene-1.40, maker-scaffold14287-augustus-gene-0.11, maker-scaffold4056-augustus-gene-1.37, augustus_masked-scaffold3196-abinit-gene-2.4, snap_masked-scaffold6916-abinit-gene-0.10, maker-scaffold3701-augustus-gene-0.39, maker-scaffold1282-snap-gene-0.32, snap_masked-scaffold6345-abinit-gene-0.20, maker-scaffold7964-augustus-gene-0.11, maker-scaffold6383-snap-gene-0.35, maker-scaffold435-snap-gene-0.35, maker-scaffold1795-snap-gene-1.47, maker-scaffold2261-snap-gene-1.53, maker-scaffold4660-augustus-gene-0.18, augustus_masked-scaffold1769-abinit-gene-0.4, maker-scaffold2815-augustus-gene-0.21, maker-scaffold4047-snap-gene-0.32, maker-scaffold3001-snap-gene-0.25, maker-scaffold2395-snap-gene-0.26,
snap_masked-scaffold1027-abinit-gene-1.15, maker-scaffold5884-augustus-gene-0.30, maker-scaffold6246-augustus-gene-0.21, maker-scaffold552-augustus-gene-0.36, maker-scaffold3921-snap-gene-0.26, maker-scaffold6407-snap-gene-0.33, maker-scaffold2855-augustus-gene-0.39, maker-scaffold4519-snap-gene-0.36, snap_masked-scaffold5749-abinit-gene-1.11, maker-scaffold5841-snap-gene-2.49, maker-scaffold7462-augustus-gene-0.34, maker-scaffold362-snap-gene-0.35, maker-scaffold4802-snap-gene-0.55, maker-scaffold13567-snap-gene-0.19, maker-scaffold1113-snap-gene-0.33, maker-scaffold105-augustus-gene-2.57, maker-scaffold1279-snap-gene-1.45, maker-scaffold5892-augustus-gene-0.19, maker-scaffold4798-snap-gene-1.37, maker-scaffold2021-augustus-gene-1.35, maker-scaffold2994-augustus-gene-0.34, maker-scaffold5524-snap-gene-1.60, maker-scaffold1303-snap-gene-0.40, maker-scaffold10133-snap-gene-0.48, maker-scaffold2596-augustus-gene-0.28,
maker-scaffold6351-snap-gene-0.47, maker-scaffold1065-augustus-gene-0.40, snap_masked-scaffold3660-abinit-gene-0.12, maker-scaffold4725-augustus-gene-1.34, maker-scaffold11168-snap-gene-0.3, maker-scaffold3712-snap-gene-0.24, maker-scaffold5009-augustus-gene-0.37, maker-scaffold5283-snap-gene-0.42, snap_masked-scaffold1298-abinit-gene-0.18, maker-scaffold5038-snap-gene-0.30, maker-scaffold5286-augustus-gene-0.47, maker-scaffold4165-snap-gene-0.35, maker-scaffold2197-snap-gene-1.45, maker-scaffold6231-snap-gene-0.35, maker-scaffold553-snap-gene-4.39, augustus_masked-C8395629-abinit-gene-0.0, maker-scaffold1960-snap-gene-1.31, maker-scaffold7931-snap-gene-1.47, maker-scaffold4779-augustus-gene-0.34, maker-scaffold3244-snap-gene-1.40, maker-scaffold3210-augustus-gene-1.29, maker-scaffold3682-augustus-gene-0.23, augustus_masked-scaffold1889-abinit-gene-0.16, maker-scaffold5345-augustus-gene-0.31, maker-scaffold11190-snap-gene-1.18,
augustus_masked-scaffold2443-abinit-gene-1.0, maker-scaffold7686-snap-gene-0.39, maker-scaffold763-augustus-gene-0.25, snap_masked-scaffold502-abinit-gene-0.17, augustus_masked-scaffold3266-abinit-gene-2.1, maker-scaffold5795-augustus-gene-0.38, maker-scaffold3889-augustus-gene-1.17, augustus_masked-scaffold2714-abinit-gene-0.14, maker-scaffold6995-augustus-gene-0.9, maker-scaffold7349-snap-gene-0.34, maker-scaffold7938-augustus-gene-0.21, maker-scaffold364-snap-gene-1.37, maker-scaffold4145-snap-gene-0.30, maker-scaffold907-snap-gene-0.40, maker-scaffold3152-snap-gene-0.27, maker-scaffold2985-augustus-gene-0.18, maker-scaffold2045-augustus-gene-3.54, maker-scaffold1082-augustus-gene-0.30, maker-scaffold3955-augustus-gene-0.17, maker-C8519931-snap-gene-0.3, maker-scaffold18230-snap-gene-0.2, snap_masked-scaffold212-abinit-gene-0.13, maker-scaffold1677-snap-gene-0.18, maker-scaffold1083-snap-gene-0.26, maker-scaffold11820-augustus-gene-0.2,
maker-scaffold3907-snap-gene-0.36, augustus_masked-scaffold8123-abinit-gene-0.10, maker-scaffold103-snap-gene-0.54, snap_masked-scaffold1479-abinit-gene-0.12, maker-scaffold4546-snap-gene-0.53, maker-scaffold11982-augustus-gene-0.18, augustus_masked-scaffold3058-abinit-gene-0.4, maker-scaffold890-augustus-gene-1.23, maker-scaffold7349-augustus-gene-0.30, snap_masked-scaffold4725-abinit-gene-1.21, augustus_masked-scaffold3780-abinit-gene-1.8, maker-scaffold553-snap-gene-2.45, augustus_masked-C8428841-abinit-gene-0.0, maker-scaffold1860-augustus-gene-0.34, snap_masked-scaffold5026-abinit-gene-0.4, maker-scaffold3203-snap-gene-2.50, maker-scaffold52-snap-gene-0.33, maker-scaffold9872-snap-gene-0.35, maker-scaffold13762-snap-gene-0.3, maker-scaffold3646-snap-gene-0.25, snap_masked-scaffold5772-abinit-gene-0.10, maker-scaffold3275-augustus-gene-0.34, augustus_masked-scaffold8800-abinit-gene-0.13, snap_masked-scaffold4349-abinit-gene-1.26, maker-scaffold2261-snap-gene-0.47,
maker-scaffold4037-augustus-gene-1.37, maker-scaffold8800-augustus-gene-0.41, maker-scaffold10560-augustus-gene-1.19, maker-scaffold398-snap-gene-0.46, maker-scaffold2975-snap-gene-3.40, maker-scaffold11926-augustus-gene-0.26, maker-scaffold1733-snap-gene-1.24, maker-scaffold22-snap-gene-1.26, maker-scaffold3971-augustus-gene-0.60, augustus_masked-scaffold712-abinit-gene-0.3, maker-scaffold9015-augustus-gene-0.30, maker-scaffold4519-augustus-gene-1.40, augustus_masked-scaffold2227-abinit-gene-1.1, maker-scaffold1131-snap-gene-0.27, maker-scaffold1341-augustus-gene-1.40, maker-scaffold9699-snap-gene-0.20, maker-scaffold9147-snap-gene-0.29, maker-scaffold4686-augustus-gene-0.26, snap_masked-scaffold2826-abinit-gene-0.11, maker-scaffold4599-snap-gene-1.47, maker-scaffold7030-snap-gene-0.52, maker-scaffold6267-snap-gene-0.15, maker-scaffold1960-snap-gene-2.22, maker-scaffold3081-snap-gene-0.31, maker-scaffold610-augustus-gene-0.38,
augustus_masked-scaffold6345-abinit-gene-1.7, maker-scaffold1757-augustus-gene-1.49, maker-scaffold3116-augustus-gene-2.41, maker-scaffold399-augustus-gene-0.34, maker-scaffold6079-snap-gene-0.20, maker-scaffold6245-snap-gene-0.25, maker-scaffold52-augustus-gene-0.29, maker-scaffold7953-snap-gene-0.32, maker-scaffold1814-snap-gene-0.51, snap_masked-scaffold4519-abinit-gene-1.25, maker-scaffold4589-snap-gene-2.20, maker-scaffold3677-augustus-gene-0.30, maker-scaffold3982-augustus-gene-0.28, maker-scaffold3337-augustus-gene-1.14, maker-scaffold8466-snap-gene-0.52, maker-scaffold441-snap-gene-1.39, maker-scaffold2368-snap-gene-1.50, maker-scaffold1577-snap-gene-0.37, maker-scaffold1373-augustus-gene-0.20, augustus_masked-scaffold676-abinit-gene-0.8, maker-scaffold1501-snap-gene-0.15, snap_masked-scaffold328-abinit-gene-0.17, maker-scaffold9129-augustus-gene-0.9, snap_masked-scaffold1942-abinit-gene-1.27, maker-scaffold2923-snap-gene-0.34,
maker-scaffold434-augustus-gene-2.16, maker-scaffold18010-augustus-gene-0.4, augustus_masked-scaffold425-abinit-gene-1.7, maker-scaffold4723-augustus-gene-0.26, augustus_masked-scaffold1810-abinit-gene-0.3, maker-scaffold5133-snap-gene-0.37, maker-scaffold3280-snap-gene-1.41, maker-scaffold1877-snap-gene-0.21, maker-scaffold100-augustus-gene-0.34, maker-scaffold3060-snap-gene-0.39, maker-scaffold36-augustus-gene-1.22, augustus_masked-scaffold7369-abinit-gene-0.2, maker-scaffold4685-augustus-gene-0.36, snap_masked-scaffold150-abinit-gene-0.19, maker-scaffold8050-snap-gene-0.37, maker-scaffold2176-snap-gene-0.37, maker-scaffold3763-snap-gene-1.47, maker-scaffold2680-snap-gene-0.43, maker-scaffold18173-snap-gene-0.19, maker-scaffold5700-augustus-gene-0.16, maker-scaffold51-snap-gene-3.53, snap_masked-scaffold2104-abinit-gene-0.14, maker-scaffold982-snap-gene-0.44, maker-scaffold7145-snap-gene-0.50, augustus_masked-scaffold8086-abinit-gene-0.0,
maker-scaffold2003-snap-gene-0.29, maker-scaffold937-augustus-gene-0.40, maker-scaffold5002-augustus-gene-2.12, snap_masked-scaffold9393-abinit-gene-0.17, maker-scaffold4349-snap-gene-1.41, maker-scaffold4318-snap-gene-1.38, augustus_masked-scaffold173-abinit-gene-0.7, maker-scaffold2868-snap-gene-0.40, augustus_masked-scaffold8380-abinit-gene-0.0, snap_masked-scaffold23-abinit-gene-0.28, maker-scaffold1494-augustus-gene-0.18, maker-scaffold525-augustus-gene-3.37, maker-scaffold3967-snap-gene-0.22, augustus_masked-scaffold7073-abinit-gene-0.4, maker-scaffold5660-snap-gene-0.33, maker-scaffold1639-augustus-gene-1.16, augustus_masked-scaffold1768-abinit-gene-0.5, maker-scaffold75-snap-gene-1.40, maker-scaffold832-snap-gene-1.23, maker-scaffold6384-augustus-gene-0.29, snap_masked-scaffold5477-abinit-gene-1.1, maker-scaffold750-snap-gene-1.46, maker-scaffold9234-snap-gene-0.30, snap_masked-scaffold12988-abinit-gene-0.10, maker-scaffold4391-snap-gene-0.22,
maker-scaffold15326-augustus-gene-0.22, snap_masked-scaffold4011-abinit-gene-0.12, snap_masked-scaffold2428-abinit-gene-1.12, maker-scaffold3550-augustus-gene-0.25, maker-scaffold184-snap-gene-1.29, maker-scaffold4351-snap-gene-0.35, snap_masked-scaffold616-abinit-gene-0.17, snap_masked-scaffold466-abinit-gene-2.19, maker-scaffold2121-snap-gene-0.29, maker-scaffold1911-augustus-gene-0.32, maker-scaffold1052-snap-gene-1.64, maker-scaffold560-snap-gene-0.37, maker-scaffold614-snap-gene-0.22, maker-scaffold1723-snap-gene-0.24, maker-scaffold4435-augustus-gene-0.43, maker-scaffold105-augustus-gene-2.53, snap_masked-scaffold6707-abinit-gene-1.15, maker-scaffold3668-snap-gene-1.51, snap_masked-scaffold955-abinit-gene-2.41, maker-scaffold1420-snap-gene-0.35, maker-scaffold292-snap-gene-0.46, maker-scaffold5530-snap-gene-0.39, maker-scaffold869-augustus-gene-0.29, maker-scaffold7284-augustus-gene-0.26, augustus_masked-scaffold9049-abinit-gene-0.0
